Protein sumoylation in Panagrellus redivivus

Class: Protein modification. Proteins placed by automatic annotation (unreviewed entries).

Other members. Genes: A0A7E4VI75, A0A7E4W2I3, A0A7E4ZV86, A0A7E4ZVF9
